Organism: Cynoglossus semilaevis. Proteins placed by automatic annotation (unreviewed entries).

Member: succinate-semialdehyde dehydrogenase (NAD(+)) (EC 1.2.1.24); succinate-semialdehyde dehydrogenase [NAD(P)(+)] (EC 1.2.1.16). Genes: ENSCSEG00000014298.1 (A0A3P8WCS8)
  succinate semialdehyde + NAD(+) + H2O = succinate + NADH + 2 H(+) [RHEA:13217]

Pathway: 4-aminobutanoate degradation (amino-acid degradation) in Cynoglossus semilaevis.
